Nitrate reduction (assimilation) in Mesorhizobium tamadayense

Class: Nitrogen metabolism. Proteins placed by automatic annotation (unreviewed entries).

Other members. Genes: EH240_30260 (A0A3P3F3R2)
